Gluconeogenesis in Clostridium intestinale URNW

Class: Carbohydrate biosynthesis. Proteins placed by automatic annotation (unreviewed entries).

Member: fructose-bisphosphatase (EC 3.1.3.11). Genes: fbp (CINTURNW_2693, U2PV12)
  beta-D-fructose 1,6-bisphosphate + H2O = beta-D-fructose 6-phosphate + phosphate [RHEA:11064]
Member: glucose-6-phosphate isomerase (EC 5.3.1.9). Genes: pgi (CINTURNW_0316, U2NTR8)
  alpha-D-glucose 6-phosphate = beta-D-fructose 6-phosphate [RHEA:11816]
Member: L-serine ammonia-lyase (EC 4.3.1.17). Genes: CINTURNW_3105 (U2NKF6)
  L-serine = pyruvate + NH4(+) [RHEA:19169]
Member: pyruvate carboxylase (EC 6.4.1.1). Genes: CINTURNW_1165 (U2Q5W4)
  hydrogencarbonate + pyruvate + ATP = oxaloacetate + ADP + phosphate + H(+) [RHEA:20844]
